Tetrahydrofolate biosynthesis in Paludibacter jiangxiensis

Class: Cofactor biosynthesis. Proteins placed by automatic annotation (unreviewed entries).

Sub-pathway: 2-amino-4-hydroxy-6-hydroxymethyl-7,8-dihydropteridine diphosphate from 7,8-dihydroneopterin triphosphate
Step 3 of 4: dihydroneopterin aldolase (EC 4.1.2.25). Genes: PJIAN_1409 (A0A170YI32)
  7,8-dihydroneopterin = 6-hydroxymethyl-7,8-dihydropterin + glycolaldehyde [RHEA:10540]

Sub-pathway: 5,6,7,8-tetrahydrofolate from 7,8-dihydrofolate
Step 1 of 1: dihydrofolate reductase (EC 1.5.1.3). Genes: PJIAN_4413 (A0A171AK86)
  (6S)-5,6,7,8-tetrahydrofolate + NADP(+) = 7,8-dihydrofolate + NADPH + H(+) [RHEA:15009]

Not placed at a step:
Other members. Genes: PJIAN_3428 (A0A161L820), PJIAN_3515 (A0A171A0Z5)
